Lactiplantibacillus plantarum 5-2
=================================

Carbohydrate-active enzymes of this genome, by CAZy family (locus or protein name [GenBank protein]).
Taxonomy ID: 1590
Lineage: cellular organisms; Bacteria; Bacillati; Bacillota; Bacilli; Lactobacillales; Lactobacillaceae; Lactiplantibacillus
Glycoside Hydrolases (GH) in 59 proteins; GlycosylTransferases (GT) in 33 proteins; Carbohydrate Esterases (CE) in 1 proteins; Auxiliary Activitys (AA) in 2 proteins; Carbohydrate-Binding Modules (CBM) in 14 proteins

GH1 (10): JM48_2588 [ALC09793.1]; JM48_2999 [ALC10203.1]; JM48_2692 [ALC09896.1]; JM48_3011 [ALC10215.1]; JM48_2396 [ALC09602.1]; JM48_3070 [ALC10274.1]; JM48_0385 [ALC07598.1]; JM48_3012 [ALC10216.1]; JM48_2397 [ALC09603.1]; JM48_1163 [ALC08371.1]
GH2 (1): JM48_2972 [ALC10176.1]
GH13 (9): JM48_3081 [ALC10285.1]; JM48_0150 [ALC07365.1]; JM48_2037 [ALC09243.1]; JM48_0022 [ALC07239.1]; JM48_2766 [ALC09970.1]; JM48_0164 [ALC07379.1]; JM48_0145 [ALC07360.1]; JM48_0224 [ALC07439.1]; JM48_0161 [ALC07376.1]
GH20 (1): JM48_3085 [ALC10289.1]
GH25 (6): JM48_1556 [ALC08764.1]; JM48_2424 [ALC09630.1]; JM48_0987 [ALC08197.1]; JM48_2656 [ALC09860.1]; JM48_0934 [ALC08144.1]; JM48_1479 [ALC08687.1]
GH25+CBM50 (2): JM48_1485 [ALC08693.1]; JM48_2095 [ALC09301.1]
GH31 (1): JM48_3018 [ALC10222.1]
GH32 (1): JM48_0159 [ALC07374.1]
GH36 (2): JM48_0157 [ALC07372.1]; JM48_2974 [ALC10178.1]
GH38 (2): JM48_3072 [ALC10276.1]; JM48_2776 (fragment) [ALC09980.1]
GH42 (1): JM48_2959 [ALC10163.1]
GH65 (4): JM48_0025 [ALC07242.1]; JM48_1522 [ALC08730.1]; JM48_3015 [ALC10219.1]; JM48_0152 [ALC07367.1]
GH73 (2): JM48_2283 [ALC09489.1]; JM48_0917 [ALC08127.1]
GH78 (3): JM48_2963 [ALC10167.1]; JM48_1392 [ALC08600.1]; JM48_2961 [ALC10165.1]
GH85 (1): JM48_0154 [ALC07369.1]
GH92 (1): JM48_3075 [ALC10279.1]
GH125 (1): JM48_3073 [ALC10277.1]
GH170 (4): JM48_3010 [ALC10214.1]; JM48_2387 [ALC09593.1]; JM48_2998 [ALC10202.1]; JM48_0211 [ALC07426.1]
GHnc (3): JM48_1477 [ALC08685.1]; JM48_0980 [ALC08190.1]; JM48_2104 [ALC09310.1]
GT2 (12): JM48_1807 [ALC09014.1]; JM48_1552 (fragment) [ALC08760.1]; JM48_1021 [ALC08231.1]; JM48_1610 [ALC08817.1]; JM48_1004 [ALC08214.1]; JM48_2342 [ALC09548.1]; JM48_1007 [ALC08217.1]; JM48_2401 [ALC09607.1]; JM48_1833 [ALC09040.1]; JM48_1196 [ALC08404.1]; JM48_1282 [ALC08490.1]; JM48_1869 [ALC09076.1]
GT4 (12): JM48_2449 [ALC09655.1]; JM48_1068 [ALC08277.1]; JM48_1835 [ALC09042.1]; JM48_1836 [ALC09043.1]; JM48_2293 [ALC09499.1]; JM48_1069 [ALC08278.1]; JM48_1008 (fragment) [ALC08218.1]; JM48_1097 [ALC08305.1]; JM48_2450 [ALC09656.1]; JM48_1096 [ALC08304.1]; JM48_1085 [ALC08294.1]; JM48_2163 [ALC09369.1]
GT5 (1): JM48_0020 [ALC07237.1]
GT26 (1): JM48_0484 [ALC07696.1]
GT28 (1): JM48_1912 [ALC09119.1]
GT35 (1): JM48_0021 [ALC07238.1]
GT51 (2): JM48_1541 [ALC08749.1]; JM48_1173 [ALC08381.1]
GT119 (3): JM48_1867 [ALC09074.1]; JM48_2058 [ALC09264.1]; JM48_1813 [ALC09020.1]
CE9 (1): JM48_0482 [ALC07694.1]
AA10 (2): JM48_1490 [ALC08698.1]; JM48_1495 [ALC08703.1]
CBM32 (1): JM48_0153 [ALC07368.1]
CBM34+GH13 (1): JM48_2378 [ALC09584.1]
CBM48+GH13 (1): JM48_0017 [ALC07234.1]
CBM50 (6): JM48_0257 [ALC07472.1]; JM48_2452 [ALC09658.1]; JM48_1656 [ALC08863.1]; JM48_2918 [ALC10122.1]; JM48_2451 [ALC09657.1]; JM48_0258 [ALC07473.1]
CBM50+CBM50 (1): JM48_1886 [ALC09093.1]
CBM50+GHnc (2): JM48_2591 [ALC09796.1]; JM48_2592 [ALC09797.1]